Pathway: Pyruvate metabolism - Mycobacterium paragordonae
KEGG pathway mpag00620
Organism: Mycobacterium paragordonae (Prokaryotes > Bacteria > Actinomycetota > Mycobacterium)
Derived from the reference map by orthology, which does not show that the pathway is active here.
Class: Metabolism > Carbohydrate metabolism

Pyruvate oxidation, pyruvate => acetyl-CoA (module M00307, complete in this genome)
1. Pyruvate + Thiamin diphosphate => 2-(alpha-Hydroxyethyl)thiamine diphosphate. Pyruvate + Thiamin diphosphate <=> 2-(alpha-Hydroxyethyl)thiamine diphosphate + CO2 (R00014, EC 1.2.4.1). Catalysed by pyruvate dehydrogenase E1 component subunit alpha: pdhA (C0J29_19220); pyruvate dehydrogenase E1 component subunit beta: C0J29_19225; pyruvate dehydrogenase E1 component: aceE (C0J29_18620).
2. 2-(alpha-Hydroxyethyl)thiamine diphosphate + Enzyme N6-(lipoyl)lysine <=> [Dihydrolipoyllysine-residue acetyltransferase] S-acetyldihydrolipoyllysine + Thiamin diphosphate (R03270, EC 1.2.4.1). Catalysed by pyruvate dehydrogenase E1 component subunit alpha: pdhA; pyruvate dehydrogenase E1 component subunit beta: C0J29_19225; pyruvate dehydrogenase E1 component: aceE.
3. [Dihydrolipoyllysine-residue acetyltransferase] S-acetyldihydrolipoyllysine <=> Acetyl-CoA + Enzyme N6-(dihydrolipoyl)lysine. Acetyl-CoA + Enzyme N6-(dihydrolipoyl)lysine <=> CoA + [Dihydrolipoyllysine-residue acetyltransferase] S-acetyldihydrolipoyllysine (R02569, EC 2.3.1.12). Catalysed by pyruvate dehydrogenase E2 component (dihydrolipoyllysine-residue acetyltransferase): C0J29_19230, sucB (C0J29_18325).
  Alternative to steps 1-3: Pyruvate => Acetyl-CoA. Pyruvate + CoA + NAD+ <=> Acetyl-CoA + CO2 + NADH + H+ (R00209, EC 1.2.1.104). Catalysed by pyruvate dehydrogenase E1 component subunit alpha: pdhA; pyruvate dehydrogenase E1 component subunit beta: C0J29_19225; pyruvate dehydrogenase E1 component: aceE; dihydrolipoyl dehydrogenase: lpdA (C0J29_04345); pyruvate dehydrogenase E2 component (dihydrolipoyllysine-residue acetyltransferase): C0J29_19230, sucB. Alternatively: 2 Reduced ferredoxin + Acetyl-CoA + CO2 + 2 H+ <=> 2 Oxidized ferredoxin + Pyruvate + CoA (R01196, EC 1.2.7.1, 1.2.7.11). Catalysed by 2-oxoglutarate/2-oxoacid ferredoxin oxidoreductase subunit alpha: C0J29_21055; 2-oxoglutarate/2-oxoacid ferredoxin oxidoreductase subunit beta: C0J29_21050; 2-oxoisovalerate/pyruvate ferredoxin oxidoreductase gamma subunit: C0J29_14490.
4. Enzyme N6-(dihydrolipoyl)lysine <=> Enzyme N6-(lipoyl)lysine. Enzyme N6-(dihydrolipoyl)lysine + NAD+ <=> Enzyme N6-(lipoyl)lysine + NADH + H+ (R07618, EC 1.8.1.4). Catalysed by dihydrolipoyl dehydrogenase: lpdA.

Phosphate acetyltransferase-acetate kinase pathway, acetyl-CoA => acetate (module M00579, complete in this genome)
1. Acetyl-CoA <=> Acetyl phosphate. Acetyl-CoA + Orthophosphate <=> CoA + Acetyl phosphate (R00230, EC 2.3.1.8). Catalysed by phosphate acetyltransferase: C0J29_03910.
2. Acetyl phosphate <=> Acetate. ATP + Acetate <=> ADP + Acetyl phosphate (R00315, EC 2.7.2.1). Catalysed by acetate kinase: C0J29_03915.

CAM (Crassulacean acid metabolism), dark (module M00168, complete in this genome)
1. Phosphoenolpyruvate + CO2 => Oxaloacetate. Orthophosphate + Oxaloacetate <=> H2O + Phosphoenolpyruvate + CO2 (R00345, EC 4.1.1.31). Catalysed by phosphoenolpyruvate carboxylase: C0J29_12760.
2. Oxaloacetate <=> (S)-Malate. (S)-Malate + NAD+ <=> Oxaloacetate + NADH + H+ (R00342, EC 1.1.1.37). Catalysed by malate dehydrogenase: C0J29_23060.

Further reactions
  Pyruvate <=> Phosphoenolpyruvate. ATP + Pyruvate + Orthophosphate <=> AMP + Phosphoenolpyruvate + Diphosphate (R00206, EC 2.7.9.1). Catalysed by pyruvate, orthophosphate dikinase: C0J29_23815.
  Pyruvate <=> Phosphoenolpyruvate. ATP + Pyruvate + H2O <=> AMP + Phosphoenolpyruvate + Orthophosphate (R00199, EC 2.7.9.2). Catalysed by pyruvate, water dikinase: C0J29_19175.
  Phosphoenolpyruvate => Pyruvate. ATP + Pyruvate <=> ADP + Phosphoenolpyruvate (R00200, EC 2.7.1.40). Catalysed by pyruvate kinase: pyk (C0J29_13695).
  Acetyl phosphate => Acetate. Acetyl phosphate + H2O <=> Acetate + Orthophosphate (R00317, EC 3.6.1.7). Catalysed by acylphosphatase: C0J29_10370.
  Acetate <=> Acetyl adenylate. ATP + Acetate <=> Diphosphate + Acetyl adenylate (R00316, EC 6.2.1.1). Catalysed by acetyl-CoA synthetase: C0J29_19215, acs (C0J29_28395).
  Acetyl adenylate <=> Acetyl-CoA. Acetyl adenylate + CoA <=> AMP + Acetyl-CoA (R00236, EC 6.2.1.1). Catalysed by acetyl-CoA synthetase: C0J29_19215, acs.
  Acetyl-CoA => Acetoacetyl-CoA. 2 Acetyl-CoA <=> CoA + Acetoacetyl-CoA (R00238, EC 2.3.1.9). Catalysed by acetyl-CoA C-acetyltransferase: C0J29_22205, C0J29_22360, C0J29_24205, C0J29_25070, C0J29_25340, C0J29_25710, C0J29_27475, C0J29_27605, C0J29_27660, C0J29_01195, C0J29_02855, C0J29_05120, C0J29_15830.
  Acetyl-CoA => (S)-Malate. (S)-Malate + CoA <=> Acetyl-CoA + H2O + Glyoxylate (R00472, EC 2.3.3.9). Catalysed by malate synthase: C0J29_15625.
  (S)-Malate <=> Pyruvate. (S)-Malate + NAD+ <=> Pyruvate + CO2 + NADH + H+ (R00214, EC 1.1.1.38). Catalysed by malate dehydrogenase (oxaloacetate-decarboxylating): C0J29_20285, C0J29_23035.
  Pyruvate => Oxaloacetate. ATP + Pyruvate + HCO3- <=> ADP + Orthophosphate + Oxaloacetate (R00344, EC 6.4.1.1). Catalysed by pyruvate carboxylase: C0J29_23750, C0J29_10210.
  Acetyl-CoA => Malonyl-CoA. ATP + Acetyl-CoA + HCO3- <=> ADP + Orthophosphate + Malonyl-CoA (R00742, EC 6.4.1.2). Catalysed by acetyl-CoA/propionyl-CoA/long-chain acyl-CoA carboxylase, biotin carboxylase, biotin carboxyl carrier protein: C0J29_06970; acetyl-CoA/propionyl-CoA carboxylase carboxyl transferase subunit: C0J29_18650.
  Acetyl-CoA => alpha-Isopropylmalate. alpha-Isopropylmalate + CoA <=> Acetyl-CoA + 3-Methyl-2-oxobutanoic acid + H2O (R01213, EC 2.3.3.13). Catalysed by 2-isopropylmalate synthase: leuA (C0J29_28850).
  Phosphoenolpyruvate => Pyruvate. Nucleoside triphosphate + Pyruvate <=> NDP + Phosphoenolpyruvate (R02320, EC 2.7.1.40). Catalysed by pyruvate kinase: pyk.
  Oxaloacetate <=> Phosphoenolpyruvate. GTP + Oxaloacetate <=> GDP + Phosphoenolpyruvate + CO2 (R00431, EC 4.1.1.32). Catalysed by phosphoenolpyruvate carboxykinase (GTP): C0J29_02485.
  Oxaloacetate <=> Phosphoenolpyruvate. ITP + Oxaloacetate <=> IDP + Phosphoenolpyruvate + CO2 (R00726, EC 4.1.1.32). Catalysed by phosphoenolpyruvate carboxykinase (GTP): C0J29_02485.
  (S)-Malate <=> Fumarate. (S)-Malate <=> Fumarate + H2O (R01082, EC 4.2.1.2). Catalysed by fumarate hydratase, class II: aspA (C0J29_24060).
  (S)-Malate <=> Oxaloacetate. (S)-Malate + FAD <=> Oxaloacetate + FADH2 (R01257, EC 1.1.5.4). Catalysed by malate dehydrogenase (quinone): mqo (C0J29_10860).
  (S)-Lactate => Pyruvate. (S)-Lactate + 2 Ferricytochrome c <=> Pyruvate + 2 Ferrocytochrome c + 2 H+ (R00196, EC 1.1.2.3). Catalysed by L-lactate dehydrogenase (cytochrome): C0J29_15880.
  (S)-Lactate => Acetate. (S)-Lactate + Oxygen <=> Acetate + CO2 + H2O (R00319, EC 1.13.12.4). Catalysed by lactate 2-monooxygenase: C0J29_10565.
  Ethanol <=> Acetaldehyde. Ethanol + NADP+ <=> Acetaldehyde + NADPH + H+ (R00746, EC 1.1.1.2). Catalysed by alcohol dehydrogenase (NADP+): C0J29_09555.
  Acetaldehyde <=> Acetyl-CoA. Acetaldehyde + CoA + NAD+ <=> Acetyl-CoA + NADH + H+ (R00228, EC 1.2.1.10). Catalysed by acetaldehyde dehydrogenase / alcohol dehydrogenase: C0J29_03330; acetaldehyde dehydrogenase: C0J29_27550, C0J29_30940, C0J29_01130.
  Acetaldehyde <=> Acetate. Acetaldehyde + NAD+ + H2O <=> Acetate + NADH + H+ (R00710, EC 1.2.1.3). Catalysed by aldehyde dehydrogenase (NAD+): C0J29_21625, C0J29_23295, C0J29_23670, C0J29_25900, C0J29_26950, C0J29_30765, C0J29_02040, C0J29_02670, C0J29_15825.
  Acetaldehyde <=> Acetate. Acetaldehyde + NADP+ + H2O <=> Acetate + NADPH + H+ (R00711, EC 1.2.1.-). Catalysed by aldehyde dehydrogenase: C0J29_04325.
  Ethanol <=> Acetaldehyde. Ethanol + NAD+ <=> Acetaldehyde + NADH + H+ (R00754, EC 1.1.1.1). Catalysed by alcohol dehydrogenase: C0J29_17950; S-(hydroxymethyl)glutathione dehydrogenase / alcohol dehydrogenase: C0J29_26985; acetaldehyde dehydrogenase / alcohol dehydrogenase: C0J29_03330; alcohol dehydrogenase, propanol-preferring: C0J29_13370, C0J29_15760.
  (R)-S-Lactoylglutathione => (R)-Lactate. (R)-S-Lactoylglutathione + H2O <=> Glutathione + (R)-Lactate (R01736, EC 3.1.2.6). Catalysed by hydroxyacylglutathione hydrolase: C0J29_12205, C0J29_16670.
  Methylglyoxal => (R)-Lactate. (R)-Lactate <=> Methylglyoxal + H2O (R09796, EC 4.2.1.130). Catalysed by D-lactate dehydratase / protein deglycase: C0J29_17025.
  (R)-S-Lactoylglutathione <=> Methylglyoxal. (R)-S-Lactoylglutathione <=> Glutathione + Methylglyoxal (R02530, EC 4.4.1.5). Catalysed by lactoylglutathione lyase: C0J29_21975, C0J29_18895.

Compounds on the reference map, across all species
Pyruvate; Acetyl-CoA; Acetate; Oxaloacetate; Succinate; Formate; Thiamin diphosphate; Phosphoenolpyruvate; Malonyl-CoA; Acetaldehyde; Fumarate; (S)-Malate; (S)-Lactate; Acetyl phosphate; (R)-Lactate; Acetoacetyl-CoA; (S)-Lactaldehyde; Ethanol; Methylglyoxal; (R)-Lactaldehyde; (R)-2-Hydroxybutane-1,2,4-tricarboxylate; (R)-2-Ethylmalate; alpha-Isopropylmalate; Acetylenedicarboxylate; (R)-S-Lactoylglutathione; 2-Hydroxyethylenedicarboxylate; 2-(alpha-Hydroxyethyl)thiamine diphosphate; Acetyl adenylate; 2-Propylmalate; Enzyme N6-(lipoyl)lysine; Enzyme N6-(dihydrolipoyl)lysine; [Dihydrolipoyllysine-residue acetyltransferase] S-acetyldihydrolipoyllysine

Modules complete in this genome
  Phosphate acetyltransferase-acetate kinase pathway, acetyl-CoA => acetate (M00579)
  CAM (Crassulacean acid metabolism), dark (M00168)
  Pyruvate oxidation, pyruvate => acetyl-CoA (M00307)

Related pathways
  Glycolysis / Gluconeogenesis; Citrate cycle (TCA cycle); Fatty acid biosynthesis; Alanine, aspartate and glutamate metabolism; Glycine, serine and threonine metabolism; Valine, leucine and isoleucine biosynthesis; Lysine biosynthesis; Glyoxylate and dicarboxylate metabolism; Propanoate metabolism; Butanoate metabolism; Nicotinate and nicotinamide metabolism; Biosynthesis of enediyne antibiotics
